Gut microbiome atlas model msp_1679: Glycolysis / Gluconeogenesis
Organism: unclassified Niameybacter (metagenomic species pangenome msp_1679)
18 reactions.
The model file names no subsystems; reactions are grouped by the subsystem or pathway that their identifiers have in BiGG, VMH, KEGG or MetaCyc, so a group may be only a fragment of its pathway.

reaction | equation | compartment | EC | gene rule | PMID
ATP:oxaloacetate carboxy-lyase (transphosphorylating) | ATP + Oxaloacetate + H+ => ADP + CO2 + Phosphoenolpyruvate | cytosol | 4.1.1.49 | - | -
ATP:pyruvate O2-phosphotransferase | ADP + Phosphoenolpyruvate => ATP + Pyruvate | cytosol | 2.7.1.40 | - | -
pyruvate:thiamin diphosphate acetaldehydetransferase | Pyruvate + TPP + H+ => CO2 + 2-Hydroxyethyl-ThPP | cytosol | 1.2.4.1, 2.2.1.6, 4.1.1.1 | - | -
pyruvate:ferredoxin 2-oxidoreductase (CoA-acetylating) | CoA + Pyruvate + 2 Oxidizedferredoxin => CO2 + Acetyl-CoA + 2 H+ + 2 Reducedferredoxin | cytosol | 1.2.7.1 | - | -
acetyl-CoA:enzyme N6-(dihydrolipoyl)lysine S-acetyltransferase | Acetyl-CoA + Dihydrolipoamide <=> CoA + S-Acetyldihydrolipoamide | cytosol | 2.3.1.12 | - | -
2-Phospho-D-glycerate hydro-lyase | 2-Phospho-D-glycerate <=> H2O + Phosphoenolpyruvate | cytosol | 4.2.1.11 | - | -
Ethanol:NAD+ oxidoreductase | NAD + Ethanol <=> NADH + H+ + Acetaldehyde | cytosol | 1.1.1.1, 1.1.1.71 | - | -
Acetaldehyde:NAD+ oxidoreductase | H2O + NAD + Acetaldehyde => NADH + Acetate + 2 H+ | cytosol | 1.2.1.3, 1.2.1.5 | - | -
Acetate:CoA ligase (AMP-forming) | ATP + CoA + Acetate + H+ => PPi + AMP + Acetyl-CoA | cytosol | 6.2.1.1 | - | -
alpha-D-Glucose 1-phosphate 1,6-phosphomutase | Glucose-1-phosphate <=> D-glucose-6-phosphate | cytosol | 5.4.2.2, 5.4.2.5 | - | -
alpha-D-Glucose 6-phosphate ketol-isomerase | D-glucose-6-phosphate <=> beta-D-Glucose 6-phosphate | cytosol | 5.1.3.15, 5.3.1.9 | - | -
beta-D-Glucose 6-phosphate ketol-isomerase | beta-D-Glucose 6-phosphate <=> D-fructose-6-phosphate | cytosol | 5.3.1.9 | - | -
D-Glyceraldehyde-3-phosphate ketol-isomerase | Glyceraldehyde3-phosphate <=> Glycerone-phosphate | cytosol | 5.3.1.1 | - | -
D-glyceraldehyde 3-phosphate:NADP+ oxidoreductase | H2O + NADP + Glyceraldehyde3-phosphate => NADPH + 2 H+ + 3-Phosphoglycerate | cytosol | 1.2.1.9 | - | -
2-Phospho-D-glycerate 2,3-phosphomutase | 2-Phospho-D-glycerate <=> 3-Phosphoglycerate | cytosol | 5.4.2.1, 5.4.2.4 | - | -
ATP:3-phospho-D-glycerate 1-phosphotransferase | ADP + 1,3-Bisphospho-D-glycerate => ATP + H+ + 3-Phosphoglycerate | cytosol | 2.7.2.3 | - | -
alpha-D-Glucose 1-epimerase | D-Glucose <=> beta-D-Glucose | cytosol | 5.1.3.3 | - | -
ATP:D-glucose 6-phosphotransferase | ATP + beta-D-Glucose => ADP + beta-D-Glucose 6-phosphate | cytosol | 2.7.1.1, 2.7.1.2 | - | -